Gene expression (Transcription)

Organism: Drosophila melanogaster
Source: Reactome R-DME-74160; GO: DNA-templated transcription (GO:0006351)

Inferred computationally, by protein orthology, from the curated human pathway; names of forms and residue numbers follow that pathway's proteins.

Contains the pathways:
- RNA Polymerase I Transcription
- Gene Silencing by RNA
- RNA Polymerase II Transcription
- Transcription from mitochondrial promoters
- RNA Polymerase III Transcription
- Epigenetic regulation of gene expression

Members (sub-pathways included) (547): 14-3-3epsilon, 14-3-3zeta, AGO1, AGO2, AMPKalpha, ASPP, Abl, Akt, Ars2, Art1, Atu, BOD1, Bap111, Bap55, Bap60, Bdp1, Bgb, Br140, Brd7-9, Brf, Bx, Bx42, CG10669, CG11703, CG11825, CG14718, CG15160, CG15269, CG17002, CG17019, CG17734, CG18011, CG18476, CG30109, CG32152, CG33310, CG3847, CG3909, CG42516, CG42554, CG42588, CG43366, CG5181, CG5250, CG6689, CG6707, CG7099, CG7137, CG7379, CG8289, CG8419, CG8950, CG9018, CG9215, CG9915, COX1, COX2, COX3, COX4, COX4L, COX5A, COX5B, COX6AL, COX6AL2, COX6B, COX7A, COX7AL, COX7AL2, COX7C, COX8, Caf1-55, Cbp20, Cbp80, Cdk1, Cdk12, Cdk2, Cdk4, Cdk5, Cdk5alpha, Cdk7, Cdk8, Cdk9, Cfp1, Chd3, Chi, Chro, CkIIalpha, CkIIalpha-i1, CkIIbeta, Clp, Cpsf100, Cpsf160, Cpsf5, Cpsf6, Cpsf73, CstF50, CstF64, Ctr9, CtsL1, CtsL3, CtsL4, Cul1, CycA, CycB, CycC, CycD, CycE, CycH, CycK, CycT, Cyt-c-d, Cyt-c-p, DIP1, Dad, Dcr-1, Dek, Dp, Dredd, Dronc, Dyrk3, E(Pc), E(z), E2f1, E2f2, ERR, Eaf, Eaf6, EcR, Eip74EF, Eip75B, EloA, EloB, EloC, Fcp1, Fip1, FoxP, Fur1, G9a, GATAd, GATAe, GLS, Gadd45, Gas41, Gcn5, HDAC1, HDAC11, HDAC3, HDAC4, HDAC6, HLH3B, HP1b, HP1c, HP1e, Hcf, Hipk, His2Av, His2B, His3, His3.3A, His3.3B, His4, HmgD, HmgZ, Hnf4, Hr3, Hr38, Hr4, Hr51, Hr78, Hr96, Ing5, IntS1, IntS10, IntS11, IntS12, IntS14, IntS2, IntS3, IntS4, IntS6, IntS8, IntS9, Jarid2, Jasper, Kdm5, Lamtor1, Lamtor2, Lamtor3, Lamtor4, Lamtor5, Lpt, Lrch, Lsm10, Lsm11, Lst8, MAGE, MBD-R2, MBD-like, MED1, MED10, MED14, MED16, MED17, MED20, MED23, MED24, MED27, MED30, MED31, MED4, MED6, MTA1-like, Mad, Mat1, Max, Med, Mi-2, Mnn1, Myc, ND-MLRQ, NELF-B, Nedd4, Nelf-A, Nelf-E, Nil, Nlp, Noc2, PCNA, PIP4K, Pabp2, Pbp45, Pbp49, Pbp95, Pc, Pcf11, Pgi, Phax, Phs, Polr1A, Polr1B, Polr1C, Polr1E, Polr1F, Polr1H, Polr2A, Polr2B, Polr2C, Polr2D, Polr2E, Polr2F, Polr2G, Polr2H, Polr2I, Polr2J, Polr2K, Polr2L, Polr3A, Polr3B, Polr3C, Polr3D, Polr3E, Polr3F, Polr3G, Polr3H, Polr3I, PolrMT, Poxn, Pp2C1, Prosalpha1, Prosalpha2, Prosalpha3, Prosalpha4, Prosalpha4T1, Prosalpha4T2, Prosalpha5, Prosalpha6, Prosalpha7, Prosbeta1, Prosbeta2, Prosbeta3, Prosbeta4, Prosbeta5, Prosbeta7, Prx1, Prx2, Prx5, Q8IGP5, RYBP, RabGGTa, RabGGTb, RagA-B, RagC-D, Ran, Ras85D, Rbbp5, Rbf, Rbf2, Rcd1, Rcd5, Rep, Rheb, Rnmt, Roc1a, RpL40, RpS27A, Rpn1, Rpn11, Rpn12, Rpn13, Rpn2, Rpn3, Rpn5, Rpn6, Rpn7, Rpn8, Rpn9, Rpt1, Rpt2, Rpt3, Rpt4, Rpt5, Rpt6, RunxA, RunxB, SNF4Agamma, SNRPG, STUB1, Samuel, Sce, Scm, Sesn, Set1, Set8, Sfmbt, Sin3A, Sirt1, Skp2, SkpA, Slbp, SmB, SmD3, SmE, SmF, Smox, Smr, Smurf, Smyd3, Snoo, Snr1, Sox100B, Spn100A, Spn27A, Spn31A, Spn42Da, Spn42Db, Spn42Dc, Spn47C, Spn55B, Spn75F, Spn77Ba, Spn77Bb, Spn77Bc, Spn85F, Spn88Ea, Spn88Eb, Spt5, Spt6, Ssl1, Ssrp, Ssu72, Su(H), Su(Tpl), Su(dx), Su(var)205, Su(var)3-9, Su(z)12, Sym, TAF1B, TFAM, TH1, TP53INP, Taf1, Taf10b, Taf11, Taf12, Taf13, Taf2, Taf3, Taf4, Taf5, Taf6, Taf7, Taf8, Taf9, Tasp1, Tbp, Tcs5, Tdg, TfAP-2, TfIIA-L, TfIIA-S, TfIIB, TfIIEalpha, TfIIEbeta, TfIIFalpha, TfIIFbeta, TfIIS, Tfb1, Tfb4, Tfb5, Tif-IA, Trax, Trx2, Trxr1, Trxr2, Tsc1, Ubi-p5E, Ubi-p63E, Usp7, Wdr33, Wdr82, Wwox, Xpd, Zaf1, Zw, acj6, alc, alph, arm, ash2, asun, atms, aurA, aurB, blanks, bon, brm, bsh, btd, can, caz, cbc, chrb, cyc, cype, da, dap, defl, dgt1, dod, dpp, dre4, dwg, dysf, ebi, eff, eg, egg, enok, escl, faf, foxo, fs(1)h, ftz-f1, gig, grn, grp, gw, hay, hrg, hyx, jim, jing, jub, klu, kni, knrl, kto, l(2)37Cd, l(3)mbt, lark, levy, lic, lilli, lok, loqs, lz, mRNA-cap, mTTF, mTor, mei-P26, mld, mof, mor, mrn, msk, mtTFB2, nec, nej, nrv1, nrv2, nrv3, nsl1, nub, omd, org-1, osa, p53, pan, polybromo, prel, r2d2, raptor, rhi, rl, run, scyl, sd, simj, skd, slmo, slp2, spt4, srl, srp, su(f), su(sable), svp, sxc, tHMG1, tHMG2, tai, tbrd-1, tefu, tgo, tll, trr, trsn, trx, twz, ush, usp, wda, wde, wds, yki, zfh2